Organism: Thalassococcus profundi. Proteins placed by automatic annotation (unreviewed entries).

Member: enoyl-[acyl-carrier-protein] reductase (NADH) (EC 1.3.1.9). Genes: DU478_12980 (A0A369TN05), DU478_08060 (A0A369TNY9)
  a 2,3-saturated acyl-[ACP] + NAD(+) = a (2E)-enoyl-[ACP] + NADH + H(+) [RHEA:10240]
Member: beta-ketoacyl-[acyl-carrier-protein] synthase III (EC 2.3.1.180). Genes: fabH (DU478_07720, A0A369TNF1)
  malonyl-[ACP] + acetyl-CoA + H(+) = 3-oxobutanoyl-[ACP] + CO2 + CoA [RHEA:12080]
Member: 3-hydroxyacyl-[acyl-carrier-protein] dehydratase (EC 4.2.1.59). Genes: DU478_13000 (A0A369TKG1)
  a (3R)-hydroxyacyl-[ACP] = a (2E)-enoyl-[ACP] + H2O [RHEA:13097]
Member: 3-oxoacyl-[acyl-carrier-protein] reductase (EC 1.1.1.100). Genes: fabG (DU478_05230, A0A369TQY6)
  a (3R)-hydroxyacyl-[ACP] + NADP(+) = a 3-oxoacyl-[ACP] + NADPH + H(+) [RHEA:17397]
Member: beta-ketoacyl-[acyl-carrier-protein] synthase I (EC 2.3.1.41); beta-ketoacyl-[acyl-carrier-protein] synthase II (EC 2.3.1.179). Genes: fabF (DU478_08665, A0A369TMT1)
  a fatty acyl-[ACP] + malonyl-[ACP] + H(+) = a 3-oxoacyl-[ACP] + holo-[ACP] + CO2 [RHEA:22836]
  (9Z)-hexadecenoyl-[ACP] + malonyl-[ACP] + H(+) = 3-oxo-(11Z)-octadecenoyl-[ACP] + holo-[ACP] + CO2 [RHEA:55040]
Other members. Genes: acpP (DU478_05235, A0A369TRT1), accB (DU478_11060, A0A369TTZ5)

Pathway: fatty acid biosynthesis (lipid metabolism) in Thalassococcus profundi.
